Organism: Batrachochytrium dendrobatidis JAM81. Proteins placed by automatic annotation (unreviewed entries).

Sub-pathway: S-adenosyl-L-methionine from L-methionine
Step 1 of 1: methionine adenosyltransferase (EC 2.5.1.6). Genes: BATDEDRAFT_18403 (F4NV90)
  L-methionine + ATP + H2O = S-adenosyl-L-methionine + phosphate + diphosphate [RHEA:21080]

Pathway: S-adenosyl-L-methionine biosynthesis (amino-acid biosynthesis) in Batrachochytrium dendrobatidis JAM81.
